One subsystem of 10089 (GEMsforTrophicLevels), a genome-scale metabolic model of Mus caroli: 4 reactions and 2 genes.

1. HMR_8613
   2 aquacob(III)alamin + NADH -> 2 cob(II)alamin + H+ + 2 H2O + NAD+  (cytosol)

2. Methionine Synthase, EC 2.1.1.13
   cob(II)alamin + SAM -> SAH + Methylcobalamin  (cytosol)
   Evidence: PMID 10377254

3. HMR_8615, EC 2.5.1.17
   cob(II)alamin + NADH <-> cob(I)alamin + H+ + NAD+  (mitochondria)
   Genes: MGP_CAROLIEiJ_G0027596 or Mmaa

4. HMR_8616, EC 2.5.1.17
   ATP + cob(I)alamin + H+ <-> cobamide-coenzyme + triphosphate  (mitochondria)
   Genes: MGP_CAROLIEiJ_G0027596 or Mmaa

Subsystem: Vitamin B12 metabolism